Methane metabolism - Francisella halioticida
KEGG pathway fha00680
Organism: Francisella halioticida (Prokaryotes > Bacteria > other Gammaproteobacteria > Francisella)
Genes are placed on KEGG's reference pathway by orthology. The organism may not use every step.
Class: Metabolism > Energy metabolism

[Serine biosynthesis, glycerate-3P => serine (module M00020, complete in this genome)]
1. 3-Phospho-D-glycerate => 3-Phosphonooxypyruvate. 3-Phospho-D-glycerate + NAD+ <=> 3-Phosphonooxypyruvate + NADH + H+ (R01513, EC 1.1.1.95). Catalysed by D-3-phosphoglycerate dehydrogenase / 2-oxoglutarate reductase: CDV26_03395.
2. 3-Phosphonooxypyruvate => O-Phospho-L-serine. O-Phospho-L-serine + 2-Oxoglutarate <=> 3-Phosphonooxypyruvate + L-Glutamate (R04173, EC 2.6.1.52). Catalysed by phosphoserine aminotransferase: CDV26_04905.
3. O-Phospho-L-serine => L-Serine. O-Phospho-L-serine + H2O <=> L-Serine + Orthophosphate (R00582, EC 3.1.3.3). Catalysed by phosphoserine phosphatase: CDV26_03540.

[Formaldehyde assimilation, serine pathway (module M00346, partly present)]
1. Glycine => L-Serine. 5,10-Methylenetetrahydrofolate + Glycine + H2O <=> Tetrahydrofolate + L-Serine (R00945, EC 2.1.2.1). Catalysed by glycine hydroxymethyltransferase: glyA (CDV26_03320).
2. L-Serine => Hydroxypyruvate. Reaction R00588. No gene is listed for this step.
3. Hydroxypyruvate => D-Glycerate. D-Glycerate + NAD+ <=> Hydroxypyruvate + NADH + H+ (R01388, EC 1.1.1.29). Catalysed by glycerate dehydrogenase: CDV26_03035.
4. D-Glycerate => 2-Phospho-D-glycerate. Reaction R08572. No gene is listed for this step.
5. 2-Phospho-D-glycerate <=> Phosphoenolpyruvate. 2-Phospho-D-glycerate <=> Phosphoenolpyruvate + H2O (R00658, EC 4.2.1.11). Catalysed by enolase 1/2/3: CDV26_08850.
6. Phosphoenolpyruvate => Oxaloacetate. Orthophosphate + Oxaloacetate <=> H2O + Phosphoenolpyruvate + CO2 (R00345, EC 4.1.1.31). Catalysed by phosphoenolpyruvate carboxylase: CDV26_02145.
7. Oxaloacetate => (S)-Malate. (S)-Malate + NAD+ <=> Oxaloacetate + NADH + H+ (R00342, EC 1.1.1.37). Catalysed by malate dehydrogenase: mdh (CDV26_07865).
8. (S)-Malate => L-Malyl-CoA. Reaction R01256. No gene is listed for this step.
9. L-Malyl-CoA => Glyoxylate. Reaction R00473. No gene is listed for this step.
10. Glyoxylate => Glycine. Reaction R00588. No gene is listed for this step.

[Further reactions]
Acetate <=> Acetyl phosphate. ATP + Acetate <=> ADP + Acetyl phosphate (R00315, EC 2.7.2.1). Catalysed by acetate kinase: CDV26_00970.
Acetyl phosphate <=> Acetyl-CoA. Acetyl-CoA + Orthophosphate <=> CoA + Acetyl phosphate (R00230, EC 2.3.1.8). Catalysed by phosphate acetyltransferase: CDV26_00975.
Acetate <=> Acetyl-CoA. ATP + Acetate + CoA <=> AMP + Diphosphate + Acetyl-CoA (R00235, EC 6.2.1.1). Catalysed by acetyl-CoA synthetase: acs (CDV26_07550).
(2R)-3-Sulfolactate => 3-Sulfopyruvate. (2R)-3-Sulfolactate + NAD+ <=> 3-Sulfopyruvate + NADH + H+ (R07136, EC 1.1.1.37). Catalysed by malate dehydrogenase: mdh.
Glycerone phosphate <=> D-Fructose 1,6-bisphosphate. D-Fructose 1,6-bisphosphate <=> Glycerone phosphate + D-Glyceraldehyde 3-phosphate (R01068, EC 4.1.2.13). Catalysed by fructose-bisphosphate aldolase, class II: CDV26_05585.
D-Fructose 1,6-bisphosphate => D-Fructose 6-phosphate. D-Fructose 1,6-bisphosphate + H2O <=> D-Fructose 6-phosphate + Orthophosphate (R00762, EC 3.1.3.11). Catalysed by fructose-1,6-bisphosphatase II: glpX (CDV26_01830).
L-Serine => 5,10-Methylenetetrahydromethanopterin. L-Serine + 5,6,7,8-Tetrahydromethanopterin <=> 5,10-Methylenetetrahydromethanopterin + Glycine + H2O (R09099, EC 2.1.2.1). Catalysed by glycine hydroxymethyltransferase: glyA.
2-Phospho-D-glycerate <=> 3-Phospho-D-glycerate (R01518, EC 5.4.2.12). Catalysed by 2,3-bisphosphoglycerate-independent phosphoglycerate mutase: CDV26_05435.
S-(Hydroxymethyl)glutathione => S-Formylglutathione. S-(Hydroxymethyl)glutathione + NAD+ <=> S-Formylglutathione + NADH + H+ (R06983, EC 1.1.1.284). Catalysed by S-(hydroxymethyl)glutathione dehydrogenase / alcohol dehydrogenase: CDV26_09765.

[Modules complete in this genome]
Serine biosynthesis, glycerate-3P => serine (M00020)
